Organism: Homo sapiens
Modification: phosphorylation
Evidence: text mining, prediction, high-throughput screens or automatic expansion of pathway diagrams; not curated as such by hand; the effect may be indirect

Proteins and sites reported downstream:
[this protein]: Ser114 [REACH; PMID 20233295]; Thr495 [REACH; PMID 21143412, 23216343, 24244340, 34435256]; Tyr657 [REACH, Sparser; PMID 24876354]; Ser1177 [REACH, Sparser; PMID 19926872, 22982060, 24105420, 24251665, 24385682, 24757494, 25038487, 25785174, 26660551, 28329261, 29502102, 29760681, 30158991, 30226217, 30427893, 33670865]; Ser1179 [REACH; PMID 11470796, 16256120, 22001744, 33539947]
PPP1R12A: Thr696 [Sparser; PMID 28300193]

Upstream protein: NOS3
Protein name: Nitric oxide synthase 3